A KEGG organism pathway
Organism: Pongo pygmaeus (Bornean orangutan) (Eukaryotes > Animals > Mammals > Primates)
Projected from a reference pathway through KEGG orthologs, so not all of it need apply to this organism.

Interactions and regulation (reference wiring, genes placed by orthology)
- CXCL1 group (CXCL1, CXCL6, CXCL5, PPBP, CXCL8, CXCL9, CXCL10, CXCL11, CXCL12, CXCL13, CXCL16, PF4, PF4V1, CXCL14, XCL1, CX3CL1, CCL1, CCL2, CCL3, CCL5, CCL7, CCL8, CCL13, CCL14, CCL15, CCL23, CCL16, CCL17, CCL18, CCL19, CCL20, CCL21, CCL22, CCL24, CCL25, CCL26, CCL27, CCL28, 129035198 [CXCL1_2_3], 129035701 [CXCL1_2_3], 129035087 [IL8], 129041435 [XCL], 129016546 [CCL3], 129016536 [CCL4], 129016547 [CCL4], 129044661 [CCL27]) activates CXCR2 group (CXCR2, CXCR1, CXCR3, CXCR4, CXCR5, CXCR6, XCR1, CX3CR1, CCR8, CCR6, CCR9, CCR4, CCR7, CCR2, CCR5, CCR1, CCR3, CCR10) by binding.
- CXCR2 group activates JAK2/JAK3 and GNAI3/GNAI2/GNAI1.
- CXCR2 group is linked to 129044246 [GNAQ] (relation type not given).
- JAK2/JAK3 activates STAT1 group (STAT1, STAT2, STAT3, STAT5B) by phosphorylation.
- GNAI3/GNAI2/GNAI1 inhibits ADCY1 group (ADCY1, ADCY2, ADCY3, ADCY4, ADCY5, ADCY6, ADCY7, ADCY8, ADCY9).
- GNAI3/GNAI2/GNAI1 activates LYN group (LYN, HCK, FGR, SRC).
- GNAI3/GNAI2/GNAI1 dissociates from GNB1 group (GNB1, GNB2, GNB5, GNG3, GNG4, GNG5B, GNG5, GNG7, GNG8, GNG10, GNG11, GNG12, GNG13, GNGT1, GNGT2, 129008246 [GNG5], 129011312 [GNG5]).
- ADCY1 group activates PRKACA/PRKACB/PRKACG via 3',5'-Cyclic AMP.
- GNB1 group activates PREX1, PIK3CD group (PIK3CD, PIK3CB, PIK3CA, PIK3R2, PIK3R1, PIK3R3) and PLCB3 group (PLCB3, PLCB2, PLCB4, PLCB1, PLCG1, PLCG2).
- PIK3CD group indirectly activates HRAS/KRAS/NRAS and PRKCZ.
- PIK3CD group activates AKT1/AKT2/AKT3 and PREX1 via Phosphatidylinositol-3,4,5-trisphosphate.
- PIK3CD group activates ITK.
- PIK3CD group activates PTK2 by phosphorylation.
- PRKCZ activates MAPK3/MAPK1.
- HRAS/KRAS/NRAS activates RAF1/BRAF.
- RAF1/BRAF activates MAP2K1 by phosphorylation.
- MAP2K1 activates MAPK3/MAPK1 by phosphorylation.
- PREX1 activates RAC1 group (RAC1, RAC2, RAC3, 129024652 [RAC1]).
- RAC1 group indirectly activates PAK1.
- AKT1/AKT2/AKT3 acts indirectly on CHUK/IKBKB/IKBKG (phosphorylation).
- AKT1/AKT2/AKT3 inhibits GSK3A/GSK3B and FOXO3 by phosphorylation.
- CHUK/IKBKB/IKBKG phosphorylates NFKBIA/NFKBIB.
- NFKBIA/NFKBIB dissociates from NFKB1/RELA.
- ITK activates VAV1/VAV3/VAV2.
- VAV1/VAV3/VAV2 activates RAC1 group and RHOA.
- VAV1/VAV3/VAV2 indirectly activates CDC42.
- CDC42 activates PAK1, WAS and the complex of PARD3 + PRKCZ + TIAM1.
- RHOA activates ROCK1/ROCK2.
- PTK2 activates PXN by phosphorylation.
- PTK2 binds BCAR1.
- BCAR1 binds CRK/CRKL.
- PLCB3 group activates D-myo-Inositol 1,4,5-trisphosphate.
- PLCB3 group activates PRKCB/PRKCD via Diacylglycerol.
- PRKCB/PRKCD indirectly activates NCF1 and PTK2B.
- PTK2B activates the complex of PTK2 + CRK/CRKL + BCAR1 + PXN.
- LYN group activates SHC1 group (SHC1, SHC2, SHC3, SHC4) and ITK.
- LYN group activates PIK3CD group, the complex of DOCK2 + ELMO1, PTK2B and PTK2 by phosphorylation.
- LYN group is linked to PIK3CG/PIK3R5/PIK3R6 (relation type not given).
- SHC1 group binds GRB2.
- GRB2 binds SOS2/SOS1.
- SOS2/SOS1 indirectly activates HRAS/KRAS/NRAS.
- PIK3CG/PIK3R5/PIK3R6 is linked to Phosphatidylinositol-3,4,5-trisphosphate (relation type not given).
- PIK3CG/PIK3R5/PIK3R6 is linked to ITK, PTK2, HRAS/KRAS/NRAS and PRKCZ (relation type not given).
- The complex of DOCK2 + ELMO1 activates RAC1 group.
- PTK2B binds PXN and CRK/CRKL.
- 129044246 [GNAQ] is linked to PLCB3 group (relation type not given).
- GRK1 group (GRK1, GRK7, GRK2, GRK3, GRK5, GRK4, GRK6) phosphorylates CXCR2 group.
- TIAM1 activates RAC1 group.
- ARRB1/ARRB2 binds CXCR2 group.
- Diacylglycerol indirectly activates RASGRP2.
- RASGRP2 activates RAP1A/RAP1B.
- RAP1A/RAP1B indirectly activates CDC42.
- Calcium cation indirectly activates RASGRP2.
- Calcium cation activates PRKCB/PRKCD.

Genes
- GRK1 (129011829): (RefSeq) rhodopsin kinase GRK1 [K00909; EC 2.7.11.14]
- GRK7 (129032627): (RefSeq) rhodopsin kinase GRK7 [K00909; EC 2.7.11.14]
- GRK2 (129007336): (RefSeq) beta-adrenergic receptor kinase 1 [K00910; EC 2.7.11.15]
- GRK3 (129023109): (RefSeq) G protein-coupled receptor kinase 3 isoform X1 [K00910; EC 2.7.11.15]
- PIK3CD (129008277): (RefSeq) phosphatidylinositol 4,5-bisphosphate 3-kinase catalytic subunit delta isoform isoform X1 [K00922; EC 2.7.1.153]
- PIK3CB (129033450): (RefSeq) phosphatidylinositol 4,5-bisphosphate 3-kinase catalytic subunit beta isoform isoform X1 [K00922; EC 2.7.1.153]
- PIK3CA (129034089): (RefSeq) phosphatidylinositol 4,5-bisphosphate 3-kinase catalytic subunit alpha isoform [K00922; EC 2.7.1.153]
- PLCG1 (129021640): (RefSeq) 1-phosphatidylinositol 4,5-bisphosphate phosphodiesterase gamma-1 isoform X1 [K01116; EC 3.1.4.11]
- BAD (129008804): Bcl-2-antagonist of cell death [K02158]
- NFKB1 (129034831): nuclear factor NF-kappa-B p105 subunit [K02580]
- NFKBIB (129019639): NF-kappa-B inhibitor beta [K02581]
- PIK3R2 (129020276): phosphoinositide-3-kinase regulatory subunit alpha/beta/delta [K02649]
- PIK3R1 (129036613): phosphoinositide-3-kinase regulatory subunit alpha/beta/delta [K02649]
- PIK3R3 (129037454): phosphoinositide-3-kinase regulatory subunit alpha/beta/delta [K02649]
- HRAS (129007179): GTPase HRas [K02833]
- GSK3B (129033779): (RefSeq) glycogen synthase kinase-3 beta isoform X1 [K03083; EC 2.7.11.26]
- SOS2 (129012193): son of sevenless [K03099]
- SOS1 (129030297): son of sevenless [K03099]
- CXCR1 (129032076): C-X-C chemokine receptor type 1 [K04175]
- CCR1 (129033951): C-C chemokine receptor type 1 [K04176]
- CCR2 (129034016): C-C chemokine receptor type 2 [K04177]
- CCR3 (129033460): C-C chemokine receptor type 3 [K04178]
- CCR4 (129034211): C-C chemokine receptor type 4 [K04179]
- CCR5 (129033933): C-C chemokine receptor type 5 [K04180]
- CCR6 (129039387): C-C chemokine receptor type 6 [K04181]
- CCR7 (129016739): C-C chemokine receptor type 7 [K04182]
- CCR8 (129034037): C-C chemokine receptor type 8 [K04183]
- CCR9 (129033537): C-C chemokine receptor type 9 [K04184]
- CCR10 (129017290): C-C chemokine receptor type 10 [K04185]
- CXCR3 (129023911): C-X-C chemokine receptor type 3 [K04188]
- CXCR4 (129031943): C-X-C chemokine receptor type 4 [K04189]
- CXCR5 (129007683): C-X-C chemokine receptor type 5 [K04190]
- CXCR6 (129033472): C-X-C chemokine receptor type 6 [K04191]
- CX3CR1 (129033311): CX3C chemokine receptor 1 [K04192]
- XCR1 (129033548): XC chemokine receptor 1 [K04193]
- PARD3 (129045109): (RefSeq) partitioning defective 3 homolog isoform X1 [K04237]
- PRKACA (129019356): (RefSeq) cAMP-dependent protein kinase catalytic subunit alpha isoform X1 [K04345; EC 2.7.11.11]
- PRKACB (129034992): (RefSeq) cAMP-dependent protein kinase catalytic subunit beta isoform X1 [K04345; EC 2.7.11.11]
- PRKACG (129044040): (RefSeq) cAMP-dependent protein kinase catalytic subunit gamma [K04345; EC 2.7.11.11]
- GNG12 (129034026): guanine nucleotide-binding protein G(I)/G(S)/G(O) subunit gamma-12 [K04347]
- RAP1A (129021306): Ras-related protein Rap-1A [K04353]
- GRB2 (129016725): growth factor receptor-bound protein 2 [K04364]
- BRAF (129041333): (RefSeq) serine/threonine-protein kinase B-raf isoform X4 [K04365; EC 2.7.11.1]
- RAF1 (129032695): (RefSeq) RAF proto-oncogene serine/threonine-protein kinase isoform X1 [K04366; EC 2.7.11.1]
- MAP2K1 (129014430): (RefSeq) dual specificity mitogen-activated protein kinase kinase 1 [K04368; EC 2.7.12.2]
- MAPK3 (129015849): (RefSeq) mitogen-activated protein kinase 3 [K04371; EC 2.7.11.24]
- MAPK1 (129022833): (RefSeq) mitogen-activated protein kinase 1 [K04371; EC 2.7.11.24]
- 129024652: Ras-related C3 botulinum toxin substrate 1 [K04392]
- RAC1 (129041044): Ras-related C3 botulinum toxin substrate 1 [K04392]
- CDC42 (129044198): cell division control protein 42 [K04393]
- PAK1 (129007242): (RefSeq) serine/threonine-protein kinase PAK 1 [K04409; EC 2.7.11.1]
- CRK (129018250): C-crk adapter molecule crk [K04438]
- CRKL (129022854): C-crk adapter molecule crk [K04438]
- ARRB1 (129007367): beta-arrestin [K04439]
- ARRB2 (129018114): beta-arrestin [K04439]
- JAK2 (129043691): (RefSeq) tyrosine-protein kinase JAK2 [K04447; EC 2.7.10.2]
- AKT1 (129012311): (RefSeq) RAC-alpha serine/threonine-protein kinase isoform X1 [K04456; EC 2.7.11.1]
- AKT2 (129019700): (RefSeq) RAC-beta serine/threonine-protein kinase isoform X1 [K04456; EC 2.7.11.1]
- AKT3 (129043915): (RefSeq) RAC-gamma serine/threonine-protein kinase isoform X1 [K04456; EC 2.7.11.1]
- CHUK (129006790): (RefSeq) inhibitor of nuclear factor kappa-B kinase subunit alpha isoform X1 [K04467; EC 2.7.11.10]
- RHOA (129033357): Ras homolog gene family, member A [K04513]
- ROCK1 (129018662): (RefSeq) rho-associated protein kinase 1 isoform X1 [K04514; EC 2.7.11.39]
- GNB1 (129010336): guanine nucleotide-binding protein G(I)/G(S)/G(T) subunit beta-1 [K04536]
- GNB2 (129041120): guanine nucleotide-binding protein G(I)/G(S)/G(T) subunit beta-2 [K04537]
- GNB5 (129013946): guanine nucleotide-binding protein subunit beta-5 [K04539]
- GNG3 (129008134): guanine nucleotide-binding protein G(I)/G(S)/G(O) subunit gamma-3 [K04540]
- GNG4 (129016032): guanine nucleotide-binding protein G(I)/G(S)/G(O) subunit gamma-4 [K04541]
- 129008246: guanine nucleotide-binding protein G(I)/G(S)/G(O) subunit gamma-5 [K04542]
- 129011312: guanine nucleotide-binding protein G(I)/G(S)/G(O) subunit gamma-5 [K04542]
- GNG5B (129025374): guanine nucleotide-binding protein G(I)/G(S)/G(O) subunit gamma-5 [K04542]
- GNG5 (129031809): guanine nucleotide-binding protein G(I)/G(S)/G(O) subunit gamma-5 [K04542]
- GNG7 (129020731): guanine nucleotide-binding protein G(I)/G(S)/G(O) subunit gamma-7 [K04543]
- GNG8 (129021175): guanine nucleotide-binding protein G(I)/G(S)/G(O) subunit gamma-8 [K04544]
- GNG10 (129043674): guanine nucleotide-binding protein G(I)/G(S)/G(O) subunit gamma-10 [K04545]
- GNG11 (129041352): guanine nucleotide-binding protein G(I)/G(S)/G(O) subunit gamma-11 [K04546]
- GNG13 (129016211): guanine nucleotide-binding protein G(I)/G(S)/G(O) subunit gamma-13 [K04547]
- GNGT1 (129041406): guanine nucleotide-binding protein G(T) subunit gamma-T1 [K04548]
- GNGT2 (129018370): guanine nucleotide-binding protein G(I)/G(S)/G(O) subunit gamma-T2 [K04549]
- GNAI3 (129019407): guanine nucleotide-binding protein G(i) subunit alpha [K04630]
- GNAI2 (129032636): guanine nucleotide-binding protein G(i) subunit alpha [K04630]
- GNAI1 (129040364): guanine nucleotide-binding protein G(i) subunit alpha [K04630]
- 129044246: guanine nucleotide-binding protein G(q) subunit alpha [K04634]
- STAT3 (129017274): signal transducer and activator of transcription 3 [K04692]
- NFKBIA (129013001): NF-kappa-B inhibitor alpha [K04734]
- RELA (129008417): transcription factor p65 [K04735]
- CXCR2 (129032051): C-X-C chemokine receptor type 2 [K05050]
- PF4 (129035586): (RefSeq) platelet factor 4 isoform X1 [K05407]
- PF4V1 (129035653): (RefSeq) platelet factor 4 variant [K05407]
- CCL3 (129016535): (RefSeq) C-C motif chemokine 3 [K05408]
- 129016546: C-C motif chemokine 3-like 1 [K05408]
- CXCL9 (129035525): (RefSeq) C-X-C motif chemokine 9 [K05416]
- CXCL1 (129035073): growth-regulated alpha protein [K05505]
- 129035198: C-X-C motif chemokine 3 [K05505]
- 129035701: C-X-C motif chemokine 2 [K05505]
- CXCL6 (129035130): (RefSeq) C-X-C motif chemokine 6 [K05506]
- CXCL5 (129035252): (RefSeq) C-X-C motif chemokine 5 [K05506]
- XCL1 (129019404): (RefSeq) lymphotactin [K05507]
- 129041435: lymphotactin-like isoform X1 [K05507]
- CX3CL1 (129016103): (RefSeq) fractalkine isoform X1 [K05508]
- CCL7 (129018028): (RefSeq) C-C motif chemokine 7 [K05509]
- CCL15 (129016531): (RefSeq) C-C motif chemokine 15 [K05511]
- CCL23 (129016533): (RefSeq) C-C motif chemokine 23 isoform X1 [K05511]
- CCL19 (129044658): (RefSeq) C-C motif chemokine 19 [K05512]
- CCL28 (129037407): (RefSeq) C-C motif chemokine 28 isoform X1 [K05513]
- CCL1 (129017883): (RefSeq) C-C motif chemokine 1 [K05514]
- SRC (129021838): (RefSeq) proto-oncogene tyrosine-protein kinase Src isoform X1 [K05704; EC 2.7.10.2]
- PTK2 (129043107): (RefSeq) focal adhesion kinase 1 isoform X1 [K05725; EC 2.7.10.2]
- BCAR1 (129015476): breast cancer anti-estrogen resistance 1 [K05726]
- VAV1 (129020792): guanine nucleotide exchange factor VAV [K05730]
- VAV3 (129040392): guanine nucleotide exchange factor VAV [K05730]
- VAV2 (129043434): guanine nucleotide exchange factor VAV [K05730]
- TIAM1 (129022373): T-lymphoma invasion and metastasis-inducing protein 1 [K05731]
- WAS (129023792): Wiskott-Aldrich syndrome protein [K05747]
- PXN (129009570): paxillin [K05760]
- LYN (129042316): (RefSeq) tyrosine-protein kinase Lyn isoform X1 [K05854; EC 2.7.10.2]
- PLCB3 (129008805): (RefSeq) 1-phosphatidylinositol 4,5-bisphosphate phosphodiesterase beta-3 [K05858; EC 3.1.4.11]
- PLCB2 (129014406): (RefSeq) 1-phosphatidylinositol 4,5-bisphosphate phosphodiesterase beta-2 isoform X1 [K05858; EC 3.1.4.11]
- PLCB4 (129021599): (RefSeq) 1-phosphatidylinositol 4,5-bisphosphate phosphodiesterase beta-4 isoform X5 [K05858; EC 3.1.4.11]
- PLCB1 (129022097): (RefSeq) 1-phosphatidylinositol 4,5-bisphosphate phosphodiesterase beta-1 isoform X2 [K05858; EC 3.1.4.11]
- PLCG2 (129015232): (RefSeq) 1-phosphatidylinositol 4,5-bisphosphate phosphodiesterase gamma-2 isoform X1 [K05859; EC 3.1.4.11]
- PTK2B (129043148): (RefSeq) protein-tyrosine kinase 2-beta isoform X1 [K05871; EC 2.7.10.2]
- PRKCD (129034252): (RefSeq) protein kinase C delta type isoform X1 [K06068; EC 2.7.11.13]
- SHC1 (129018416): SHC-transforming protein 1 [K06279]
- IKBKB (129043119): (RefSeq) inhibitor of nuclear factor kappa-B kinase subunit beta isoform X2 [K07209; EC 2.7.11.10]
- IKBKG (129023798): inhibitor of nuclear factor kappa-B kinase subunit gamma [K07210]
- ITK (129037423): (RefSeq) tyrosine-protein kinase ITK/TSK [K07363; EC 2.7.10.2]
- KRAS (129009714): GTPase KRas [K07827]
- NRAS (129019833): GTPase NRas [K07828]
- RAP1B (129009944): Ras-related protein Rap-1B [K07836]
- RAC2 (129023033): Ras-related C3 botulinum toxin substrate 2 [K07860]
- RAC3 (129017182): Ras-related C3 botulinum toxin substrate 3 [K07861]
- NCF1 (129041221): neutrophil cytosolic factor 1 [K08011]
- ADCY1 (129040360): (RefSeq) adenylate cyclase type 1 [K08041; EC 4.6.1.1]
- ADCY2 (129036477): (RefSeq) adenylate cyclase type 2 isoform X1 [K08042; EC 4.6.1.1]
- ADCY3 (129030192): (RefSeq) adenylate cyclase type 3 isoform X1 [K08043; EC 4.6.1.1]
- ADCY4 (129012612): (RefSeq) adenylate cyclase type 4 isoform X1 [K08044; EC 4.6.1.1]
- ADCY5 (129032789): (RefSeq) adenylate cyclase type 5 isoform X1 [K08045; EC 4.6.1.1]
- ADCY6 (129009382): (RefSeq) adenylate cyclase type 6 isoform X2 [K08046; EC 4.6.1.1]
- ADCY7 (129015265): (RefSeq) adenylate cyclase type 7 [K08047; EC 4.6.1.1]
- ADCY8 (129043074): (RefSeq) adenylate cyclase type 8 isoform X1 [K08048; EC 4.6.1.1]
- ADCY9 (129016354): (RefSeq) adenylate cyclase type 9 isoform X2 [K08049; EC 4.6.1.1]
- GRK5 (129006083): (RefSeq) G protein-coupled receptor kinase 5 isoform X2 [K08291; EC 2.7.11.16]
- GRK4 (129035783): (RefSeq) G protein-coupled receptor kinase 4 isoform X4 [K08291; EC 2.7.11.16]
- GRK6 (129036312): (RefSeq) G protein-coupled receptor kinase 6 isoform X1 [K08291; EC 2.7.11.16]
- GSK3A (129019870): (RefSeq) glycogen synthase kinase-3 alpha [K08822; EC 2.7.11.26]
- FGR (129042496): (RefSeq) tyrosine-protein kinase Fgr [K08891; EC 2.7.10.2]
- HCK (129021481): (RefSeq) tyrosine-protein kinase HCK [K08893; EC 2.7.10.2]
- FOXO3 (129037828): forkhead box protein O3 [K09408]
- PPBP (129035405): (RefSeq) platelet basic protein [K10029]
- 129035087: interleukin-8-like [K10030]
- CXCL8 (129035726): (RefSeq) interleukin-8 [K10030]
- CXCL12 (129006249): (RefSeq) stromal cell-derived factor 1 isoform X1 [K10031]
- CXCL13 (129035207): (RefSeq) C-X-C motif chemokine 13 [K10032]
- CXCL14 (129036795): (RefSeq) C-X-C motif chemokine 14 [K10033]
- CXCL16 (129018116): (RefSeq) C-X-C motif chemokine 16 [K10035]
- JAK3 (129020970): (RefSeq) tyrosine-protein kinase JAK3 [K11218; EC 2.7.10.2]
- STAT1 (129031864): signal transducer and activator of transcription 1 [K11220]
- STAT2 (129010795): signal transducer and activator of transcription 2 [K11221]
- STAT5B (129017272): signal transducer and activator of transcription 5B [K11224]
- RASGRP2 (129008790): RAS guanyl-releasing protein 2 [K12361]
- PREX1 (129021487): phosphatidylinositol-3,4,5-trisphosphate-dependent Rac exchanger 1 protein [K12365]
- ELMO1 (129041379): engulfment and cell motility protein 1 [K12366]
- DOCK2 (129036364): dedicator of cytokinesis protein 2 [K12367]
- CCL5 (129017175): (RefSeq) C-C motif chemokine 5 [K12499]
- CXCL10 (129035530): (RefSeq) C-X-C motif chemokine 10 [K12671]
- CXCL11 (129035531): (RefSeq) C-X-C motif chemokine 11 [K12672]
- 129016536: C-C motif chemokine 4 isoform X1 [K12964]
- 129016547: C-C motif chemokine 4 [K12964]
- CCL25 (129019494): (RefSeq) C-C motif chemokine 25 isoform X1 [K13072]
- CCL2 (129018027): C-C motif chemokine 2 isoform X1 [K14624]
- CCL20 (129031672): (RefSeq) C-C motif chemokine 20 isoform X1 [K14625]
- CCL21 (129044657): (RefSeq) C-C motif chemokine 21 isoform X1 [K16062]
- CCL13 (129017715): (RefSeq) C-C motif chemokine 13 [K16595]
- CCL8 (129017634): (RefSeq) C-C motif chemokine 8 [K16596]
- 129044661: uncharacterized protein LOC129044661 [K16598]
- CCL27 (129044662): (RefSeq) C-C motif chemokine 27 [K16598]
- ROCK2 (129029200): (RefSeq) rho-associated protein kinase 2 [K17388; EC 2.7.11.39]
- SHC2 (129026077): SHC-transforming protein 2 [K17447]
- SHC3 (129044343): SHC-transforming protein 3 [K17448]
- SHC4 (129014141): SHC-transforming protein 4 [K17449]
- PRKCZ (129010210): (RefSeq) protein kinase C zeta type isoform X1 [K18952; EC 2.7.11.13]
- PRKCB (129015694): (RefSeq) protein kinase C beta type isoform X1 [K19662; EC 2.7.11.13]
- CCL17 (129016104): (RefSeq) C-C motif chemokine 17 [K21083]
- CCL14 (129016532): (RefSeq) C-C motif chemokine 14 [K21092]
- CCL16 (129016530): (RefSeq) C-C motif chemokine 16 [K21093]
- CCL18 (129016534): (RefSeq) C-C motif chemokine 18 [K21094]
- CCL22 (129016102): (RefSeq) C-C motif chemokine 22 isoform X2 [K21095]
- CCL26 (129041203): (RefSeq) C-C motif chemokine 26 [K21096]
- CCL24 (129041202): (RefSeq) C-C motif chemokine 24 [K21097]
- PIK3CG (129040903): (RefSeq) phosphatidylinositol 4,5-bisphosphate 3-kinase catalytic subunit gamma isoform [K21289; EC 2.7.1.153]
- PIK3R5 (129017672): phosphoinositide-3-kinase regulatory subunit 5/6 [K21290]
- PIK3R6 (129018026): phosphoinositide-3-kinase regulatory subunit 5/6 [K21290]

This pathway is Chemokine signaling pathway - Pongo pygmaeus (Bornean orangutan).
KEGG pathway ppyg04062
Class: Organismal Systems > Immune system

Inflammatory immune response requires the recruitment of leukocytes to the site of inflammation upon foreign insult. Chemokines are small chemoattractant peptides that provide directional cues for the cell trafficking and thus are vital for protective host response. In addition, chemokines regulate plethora of biological processes of hematopoietic cells to lead cellular activation, differentiation and survival. The chemokine signal is transduced by chemokine receptors (G-protein coupled receptors) expressed on the immune cells. After receptor activation, the alpha- and beta-gamma-subunits of G protein dissociate to activate diverse downstream pathways resulting in cellular polarization and actin reorganization. Various members of small GTPases are involved in this process. Induction of nitric oxide and production of reactive oxygen species are as well regulated by chemokine signal via calcium mobilization and diacylglycerol production.
